A KEGG organism pathway
Organism: Salegentibacter mishustinae (Prokaryotes > Bacteria > Bacteroidota > Salegentibacter)
The steps and any description are KEGG's general ones. This genome's genes are matched to them by orthology.

[Genes]
LDL76_10930: SDR family oxidoreductase [K04708; EC 1.1.1.102]
LDL76_14235: aromatic amino acid ammonia-lyase [K01745; EC 4.3.1.3]
hutH (LDL76_15415): histidine ammonia-lyase [K01745; EC 4.3.1.3]

Name of this pathway: Cornified envelope formation - Salegentibacter mishustinae
KEGG pathway smis04382
Class: Organismal Systems > Development and regeneration
